Autophagy - other - Oryza glaberrima (African rice)
KEGG pathway ogl04136
Organism: Oryza glaberrima (African rice) (Eukaryotes > Plants > Monocots > Grass family)
Genes are placed on KEGG's reference pathway by orthology. The organism may not use every step.
Class: Cellular Processes > Transport and catabolism

Autophagy is a degradative pathway for the removal of cytoplasmic materials in eukaryotic cells, and is characterized by the formation of a double-membrane structure called the autophagosome, either in a housekeeping capacity or during stress and senescence. The process of autophagy could be divided into several stages: induction, vesicle nucleation, elongation and closure, and fusion and digestion. Most essential autophagic machineries are conserved throughout eukaryotes (see map04140 for animals and map04138 for fungi). This map is for other eukaryotes including plants and protists, where autophagy related genes (ATGs) play similar roles in the life cycle. However, autophagy has been relatively less studied in lower eukaryotes.

[Interactions and regulation (reference wiring, genes placed by orthology)]
* 127754845 [RAPTOR]/127757475 [RAPTOR] binds 127774019 [MTOR].
* 127774019 [MTOR] binds 127766562 [MLST8].
* The complex of 127754845 [RAPTOR]/127757475 [RAPTOR] + 127774019 [MTOR] + 127766562 [MLST8] inhibits the complex of 127767402 [ULK2] + 127754392 [ATG13]/127764022 [ATG13]/127771291 [ATG13] + 127763065 [ATG11] + 127756196 [ATG101]/127756730 [ATG101] by phosphorylation.
* The complex of 127754845 [RAPTOR]/127757475 [RAPTOR] + 127774019 [MTOR] + 127766562 [MLST8] activates 127755496 [IGBP1]/127757921 [IGBP1].
* 127755496 [IGBP1]/127757921 [IGBP1] activates 127753308 [PPP2C] group (127753308 [PPP2C], 127762282 [PPP2C], 127766636 [PPP2C], 127767252 [PPP2C], 127776624 [PPP2C]).
* 127753308 [PPP2C] group inhibits the complex of 127767402 [ULK2] + 127754392 [ATG13]/127764022 [ATG13]/127771291 [ATG13] + 127763065 [ATG11] + 127756196 [ATG101]/127756730 [ATG101] by dephosphorylation.
* 127767402 [ULK2] activates 127754392 [ATG13]/127764022 [ATG13]/127771291 [ATG13].
* 127754392 [ATG13]/127764022 [ATG13]/127771291 [ATG13] binds 127756196 [ATG101]/127756730 [ATG101] and 127763065 [ATG11].
* 127763065 [ATG11] binds 127756196 [ATG101]/127756730 [ATG101].
* 127773688 [PIK3C3]/127781578 [PIK3C3] activates 1-Phosphatidyl-D-myo-inositol by phosphorylation.
* 127756739 [ATG10L]/127771409 [ATG10L] activates 127775601 [ATG12].
* 127761508 [ATG5] binds 127775601 [ATG12].
* 127766419 [ATG16L1] binds the complex of 127775601 [ATG12] + 127761508 [ATG5].
* The complex of 127766419 [ATG16L1] + 127775601 [ATG12] + 127761508 [ATG5] indirectly activates 127754741 [GABARAP] group (127754741 [GABARAP], 127757261 [GABARAP], 127771383 [GABARAP], 127780546 [GABARAP], 127781078 [GABARAP]).
* The complex of 127766419 [ATG16L1] + 127775601 [ATG12] + 127761508 [ATG5] activates 127770605 [ATG3]/127785635 [ATG3].
* 127770605 [ATG3]/127785635 [ATG3] activates 127754741 [GABARAP] group.
* 127768567 [ATG4]/127771861 [ATG4] activates 127754741 [GABARAP] group.
* 127768567 [ATG4]/127771861 [ATG4] inhibits the complex of 127754741 [GABARAP] group + Phosphatidylethanolamine.
* 127775083 [ATG7] activates 127775601 [ATG12] and 127754741 [GABARAP] group.

[Genes]
* 127754845: regulatory-associated protein of TOR 2-like isoform X1 [K07204]
* 127757475: regulatory-associated protein of TOR 2 isoform X1 [K07204]
* 127774019: serine/threonine-protein kinase TOR [K07203; EC 2.7.11.1]
* 127766562: target of rapamycin complex subunit LST8 [K08266]
* 127767402: serine/threonine-protein kinase ATG1c-like isoform X1 [K08269; EC 2.7.11.1]
* 127754392: autophagy-related protein 13b [K08331]
* 127764022: autophagy-related protein 13a [K08331]
* 127771291: autophagy-related protein 13a-like [K08331]
* 127756196: autophagy-related protein 101-like isoform X1 [K19730]
* 127756730: autophagy-related protein 101-like isoform X1 [K19730]
* 127763065: autophagy-related protein 11 [K08330]
* 127755496: PP2A regulatory subunit TAP46-like [K17606]
* 127757921: PP2A regulatory subunit TAP46 [K17606]
* 127753308: serine/threonine-protein phosphatase PP2A-4 catalytic subunit isoform X1 [K04382; EC 3.1.3.16]
* 127762282: serine/threonine-protein phosphatase PP2A-3 catalytic subunit [K04382; EC 3.1.3.16]
* 127766636: serine/threonine-protein phosphatase PP2A-4 catalytic subunit-like [K04382; EC 3.1.3.16]
* 127767252: serine/threonine-protein phosphatase PP2A-2 catalytic subunit [K04382; EC 3.1.3.16]
* 127776624: serine/threonine-protein phosphatase PP2A-1 catalytic subunit [K04382; EC 3.1.3.16]
* 127753218: autophagy-related protein 9-like isoform X1 [K17907]
* 127767245: autophagy-related protein 9-like [K17907]
* 127775418: autophagy-related protein 2 [K17906]
* 127763402: autophagy-related protein 18b [K17908]
* 127760394: beclin-1-like protein isoform X1 [K08334]
* 127765091: beclin-1-like protein [K08334]
* 127766119: beclin-1-like protein [K08334]
* 127773688: phosphatidylinositol 3-kinase, root isoform [K00914; EC 2.7.1.137]
* 127781578: phosphatidylinositol 3-kinase, root isoform-like [K00914; EC 2.7.1.137]
* 127762390: serine/threonine-protein kinase VPS15 [K08333; EC 2.7.11.1]
* 127775601: ubiquitin-like protein ATG12 [K08336]
* 127761508: autophagy protein 5 isoform X1 [K08339]
* 127766419: autophagy-related protein 16 [K17890]
* 127775083: ubiquitin-like modifier-activating enzyme atg7 isoform X1 [K08337]
* 127756739: ubiquitin-like-conjugating enzyme ATG10 [K17888]
* 127771409: ubiquitin-like-conjugating enzyme ATG10 [K17888]
* 127770605: autophagy-related protein 3-like [K08343]
* 127785635: autophagy-related protein 3-like [K08343]
* 127754741: autophagy-related protein 8D [K08341]
* 127757261: autophagy-related protein 8D isoform X1 [K08341]
* 127771383: autophagy-related protein 8B [K08341]
* 127780546: autophagy-related protein 8A [K08341]
* 127781078: autophagy-related protein 8C [K08341]
* 127768567: cysteine protease ATG4A [K08342; EC 3.4.22.-]
* 127771861: cysteine protease ATG4B isoform X1 [K08342; EC 3.4.22.-]
